Adenosylcobalamin biosynthesis in Synergistes jonesii

Class: Cofactor biosynthesis. Proteins placed by automatic annotation (unreviewed entries).

Sub-pathway: sirohydrochlorin from precorrin-2
Step 1 of 1: precorrin-2 dehydrogenase (EC 1.3.1.76). Genes: EH55_11555 (A0A073INW1)
  precorrin-2 + NAD(+) = sirohydrochlorin + NADH + 2 H(+) [RHEA:15613]

Sub-pathway: cob(II)yrinate a,c-diamide from sirohydrochlorin (anaerobic route)
Step 6 of 10: cobalt-precorrin-5B (C(1))-methyltransferase (EC 2.1.1.195). Genes: cbiD (EH55_11525, A0A073INM7)
  Co-precorrin-5B + S-adenosyl-L-methionine = Co-precorrin-6A + S-adenosyl-L-homocysteine [RHEA:26285]
Step 10 of 10: cobyrinate a,c-diamide synthase (glutamine-hydrolyzing) (EC 6.3.5.11). Genes: cbiA (EH55_11590, A0A073ILJ0)
  cob(II)yrinate + 2 L-glutamine + 2 ATP + 2 H2O = cob(II)yrinate a,c diamide + 2 L-glutamate + 2 ADP + 2 phosphate + 2 H(+) [RHEA:26289]

Sub-pathway: adenosylcobalamin from cob(II)yrinate a,c-diamide
Step 2 of 7: corrinoid adenosyltransferase (EC 2.5.1.17). Genes: EH55_07145 (A0A073J210)
  2 cob(II)alamin + reduced [electron-transfer flavoprotein] + 2 ATP = 2 adenosylcob(III)alamin + 2 triphosphate + oxidized [electron-transfer flavoprotein] + 3 H(+) [RHEA:28671]
  2 cob(II)yrinate a,c diamide + reduced [electron-transfer flavoprotein] + 2 ATP = 2 adenosylcob(III)yrinate a,c-diamide + 2 triphosphate + oxidized [electron-transfer flavoprotein] + 3 H(+) [RHEA:11528]
Step 5 of 7: adenosylcobinamide-phosphate guanylyltransferase (EC 2.7.7.62); adenosylcobinamide kinase (EC 2.7.1.156). Genes: EH55_12740 (A0A073J618)
  adenosylcob(III)inamide phosphate + GTP + H(+) = adenosylcob(III)inamide-GDP + diphosphate [RHEA:22712]
  adenosylcob(III)inamide + GTP = adenosylcob(III)inamide phosphate + GDP + H(+) [RHEA:15765]
  adenosylcob(III)inamide + ATP = adenosylcob(III)inamide phosphate + ADP + H(+) [RHEA:15769]
Step 7 of 7: adenosylcobinamide-GDP ribazoletransferase (EC 2.7.8.26). Genes: cobS (EH55_12745, A0A073IS51)
  alpha-ribazole 5'-phosphate + adenosylcob(III)inamide-GDP = adenosylcob(III)alamin 5'-phosphate + GMP + H(+) [RHEA:23560]
  alpha-ribazole + adenosylcob(III)inamide-GDP = adenosylcob(III)alamin + GMP + H(+) [RHEA:16049]

Not placed at a step:
Other members. Genes: cbiC (EH55_11520, A0A073IN62), EH55_11550 (A0A073INN1), EH55_11530 (A0A073INV5), cbiF (EH55_11535, A0A073J0H5), cobQ (EH55_11585, A0A073J0I3), cobD (EH55_08285, A0A073J1T0)
